# Multi-process regulation > phosphatidylinositol and inositol phosphate system > biosynthesis > phosphatidylinositol synthase (PIS)

Organism: Coffea canephora
Source: MapMan bin assignment (PLAZA 5.0)

Genes assigned to this bin (1):
- Cc09_g07710

Identifier: 27.5.1.1
Parent bin: Multi-process regulation > phosphatidylinositol and inositol phosphate system > biosynthesis
